One subsystem of AGORA2 Streptococcus agalactiae ERR2221321, a genome-scale metabolic model of Streptococcus agalactiae ERR2221321, version 2.01: 23 reactions and 17 genes.

1. Carbamoyl-Phosphate Synthase (Glutamine-Hydrolysing), EC 6.3.5.5
   2 ATP + L-glutamine + H2O + Bicarbonate -> 2 ADP + Carbamoyl phosphate + L-glutamate + 2 H+ + phosphate  (cytosol)
   Genes: (ERR2221321.contigs.RAST.CDS.744 or ERR2221321.contigs.RAST.CDS.2078) and (ERR2221321.contigs.RAST.CDS.2077 or ERR2221321.contigs.RAST.CDS.743)
   Rhea 18636; KEGG R00575; MetaNetX MNXR96485

2. aspartate carbamoyltransferase, EC 2.1.3.2
   L-aspartate + Carbamoyl phosphate -> N-Carbamoyl-L-aspartate + H+ + phosphate  (cytosol)
   Genes: ERR2221321.contigs.RAST.CDS.742
   Rhea 20016; KEGG R01397; MetaNetX MNXR96080

3. Dihydroorotase, EC 3.5.2.3
   (S)-dihydroorotate + H2O <-> N-Carbamoyl-L-aspartate + H+  (cytosol)
   Genes: ERR2221321.contigs.RAST.CDS.741
   Rhea 24299; KEGG R01993; MetaNetX MNXR97428

4. CTP Synthase (Glutamine), EC 6.3.4.2
   ATP + L-glutamine + H2O + UTP -> ADP + CTP + L-glutamate + 2 H+ + phosphate  (cytosol)
   Genes: ERR2221321.contigs.RAST.CDS.688
   Rhea 26429; KEGG R00573; MetaNetX MNXR96945

5. dihydoorotic acid dehydrogenase (quinone8), EC 1.3.5.2
   (S)-dihydroorotate + Ubiquinone-8 -> Orotate + Ubiquinol-8  (cytosol)
   Genes: ERR2221321.contigs.RAST.CDS.1083 and unknown gene
   MetaNetX MNXR68704

6. Orotidine-5-phosphate pyrophosphate phosphoribosyltransferase, EC 2.4.2.10
   Orotate + 5-Phospho-alpha-D-ribose 1-diphosphate -> Orotidine 5-phosphate + Diphosphate  (cytosol)
   Genes: ERR2221321.contigs.RAST.CDS.740
   MetaNetX MNXR69599

7. Orotidine-5-Phosphate Decarboxylase, EC 4.1.1.23
   H+ + Orotidine 5-phosphate -> CO2 + UMP  (cytosol)
   Genes: ERR2221321.contigs.RAST.CDS.739
   Rhea 11599; KEGG R00965; MetaNetX MNXR102190

8. dihydroorotic acid (menaquinone-8), EC 1.3.5.2
   (S)-dihydroorotate + Menaquinone 8 -> Menaquinol 8 + Orotate  (cytosol)
   Genes: unknown gene and ERR2221321.contigs.RAST.CDS.1083
   MetaNetX MNXR26702

9. Uridine Kinase (ATP:Uridine), EC 2.7.1.213, 2.7.1.48
   ATP + Uridine -> ADP + H+ + UMP  (cytosol)
   Genes: ERR2221321.contigs.RAST.CDS.1648
   KEGG R00964; MetaNetX MNXR105162

10. cytidine kinase (dCTP:Cytidine), EC 2.7.1.48
   Cytidine + dCTP -> CMP + dCDP + H+  (cytosol)
   Genes: ERR2221321.contigs.RAST.CDS.1648
   MetaNetX MNXR73903

11. cytidine kinase (dUTP:Cytidine), EC 2.7.1.48
   Cytidine + dUTP -> CMP + dUDP + H+  (cytosol)
   Genes: ERR2221321.contigs.RAST.CDS.1648
   MetaNetX MNXR73904

12. cytidine kinase (dATP:Cytidine), EC 2.7.1.48
   Cytidine + dATP -> CMP + dADP + H+  (cytosol)
   Genes: ERR2221321.contigs.RAST.CDS.1648
   MetaNetX MNXR59265

13. cytidine kinase (dGTP:Cytidine), EC 2.7.1.48
   Cytidine + dGTP -> CMP + dGDP + H+  (cytosol)
   Genes: ERR2221321.contigs.RAST.CDS.1648
   MetaNetX MNXR73843

14. cytidine kinase (dTTP:Cytidine), EC 2.7.1.48
   Cytidine + dTTP -> CMP + dTDP + H+  (cytosol)
   Genes: ERR2221321.contigs.RAST.CDS.1648
   MetaNetX MNXR73844

15. uridine kinase (GTP:Uridine), EC 2.7.1.48
   GTP + Uridine -> GDP + H+ + UMP  (cytosol)
   Genes: ERR2221321.contigs.RAST.CDS.1648
   KEGG R00968; MetaNetX MNXR105163

16. uridine kinase (ITP:Uridine), EC 2.7.1.48
   ITP(3-) + Uridine -> H+ + IDP(3-) + UMP  (cytosol)
   Genes: ERR2221321.contigs.RAST.CDS.1648
   KEGG R00970; MetaNetX MNXR105164

17. uridine kinase (UTP:Uridine), EC 2.7.1.48
   Uridine + UTP -> H+ + UDP + UMP  (cytosol)
   Genes: ERR2221321.contigs.RAST.CDS.1648
   MetaNetX MNXR73712

18. uridine kinase (dCTP:Uridine), EC 2.7.1.48
   dCTP + Uridine -> dCDP + H+ + UMP  (cytosol)
   Genes: ERR2221321.contigs.RAST.CDS.1648
   MetaNetX MNXR73895

19. uridine kinase (dUTP:Uridine), EC 2.7.1.48
   dUTP + Uridine -> dUDP + H+ + UMP  (cytosol)
   Genes: ERR2221321.contigs.RAST.CDS.1648
   MetaNetX MNXR73896

20. uridine kinase (dATP:Uridine), EC 2.7.1.48
   dATP + Uridine -> dADP + H+ + UMP  (cytosol)
   Genes: ERR2221321.contigs.RAST.CDS.1648
   MetaNetX MNXR59266

21. uridine kinase (dGTP:Uridine), EC 2.7.1.48
   dGTP + Uridine -> dGDP + H+ + UMP  (cytosol)
   Genes: ERR2221321.contigs.RAST.CDS.1648
   MetaNetX MNXR73814

22. uridine kinase (dTTP:Uridine), EC 2.7.1.48
   dTTP + Uridine -> dTDP + H+ + UMP  (cytosol)
   Genes: ERR2221321.contigs.RAST.CDS.1648
   MetaNetX MNXR73845

23. yUMP synthetase, EC 4.2.1.70
   alpha-D-Ribose 5-phosphate + uracil <-> H2O + Pseudouridine 5-phosphate  (cytosol)
   Genes: (ERR2221321.contigs.RAST.CDS.681 and ERR2221321.contigs.RAST.CDS.795) or (unknown gene and (ERR2221321.contigs.RAST.CDS.1965 or ERR2221321.contigs.RAST.CDS.1624) and unknown gene and ERR2221321.contigs.RAST.CDS.2075 and ERR2221321.contigs.RAST.CDS.1863 and unknown gene)
   MetaNetX MNXR70083

Genes: ERR2221321.contigs.RAST.CDS.742, ERR2221321.contigs.RAST.CDS.744, ERR2221321.contigs.RAST.CDS.2078, ERR2221321.contigs.RAST.CDS.2077, ERR2221321.contigs.RAST.CDS.743, ERR2221321.contigs.RAST.CDS.688, ERR2221321.contigs.RAST.CDS.1083, ERR2221321.contigs.RAST.CDS.741, ERR2221321.contigs.RAST.CDS.739, ERR2221321.contigs.RAST.CDS.740, ERR2221321.contigs.RAST.CDS.1648, ERR2221321.contigs.RAST.CDS.681, ERR2221321.contigs.RAST.CDS.795, ERR2221321.contigs.RAST.CDS.1965, ERR2221321.contigs.RAST.CDS.1624, ERR2221321.contigs.RAST.CDS.2075, ERR2221321.contigs.RAST.CDS.1863

Subsystem: Pyrimidine synthesis